Organism: Rattus norvegicus (translated from human by orthology)

Regulation collected from pathway and interaction resources:
A6J4J4 acts on [this gene product] [SPIKE; PMID 17525332]
Signalling regulators without a cited paper, each acts on [this gene product]: Atr [HPRD, PhosphoSite, iPTMnet]
Binding partners, no direction known: Pcna [HINT, HPRD; PMID 38669181, 12171929, 12766176]; Rfc4 [HINT, HPRD; PMID 12930902, 33961781, 38669181, 11486023]

Target: Chtf18
Identifier: D4AC99